A KEGG organism pathway
Organism: Bacteroides sp. CACC 737 (Prokaryotes > Bacteria > Bacteroidota > Bacteroides)
Derived from the reference map by orthology, which does not show that the pathway is active here.
Only part of this genome's gene assignments is listed here.

[Interactions and regulation (reference wiring, genes placed by orthology)]
- Orthophosphate is linked to the complex of pstA + pstC (relation type not given).
- Spermidine/Putrescine is linked to the complex of potA + H1A11_04350 [potB] (relation type not given).
- Lipopolysaccharide is linked to the complex of lptB + H1A11_07000 [lptG] (relation type not given).
- Phospholipid is linked to H1A11_11975 [mlaD] (relation type not given).
- Zinc cation is linked to H1A11_15300 [znuA] (relation type not given).

[Genes]
- pstC (H1A11_09045): phosphate transport system permease protein [K02037]
- pstA (H1A11_09040): phosphate transport system permease protein [K02038]
- H1A11_11975: MCE family protein [K02067]
- lptB (H1A11_12895): lipopolysaccharide export system ATP-binding protein [K06861; EC 7.5.2.5]
- H1A11_09300: ATP-binding cassette domain-containing protein [K09812]
- H1A11_15300: zinc ABC transporter substrate-binding protein [K09815]
- H1A11_04350: ABC transporter permease [K11071]
- potA (H1A11_04355): spermidine/putrescine transport system ATP-binding protein [K11072; EC 7.6.2.11]
- H1A11_16590: ABC transporter ATP-binding protein [K11085; EC 7.5.2.6]
- H1A11_07000: LptF/LptG family permease [K11720]

This pathway is ABC transporters - Bacteroides sp. CACC 737.
KEGG pathway bace02010
Class: Environmental Information Processing > Membrane transport
